AMP biosynthesis via salvage pathway in Nitrospina gracilis 3/211

Class: Purine metabolism. Proteins placed by automatic annotation (unreviewed entries).

Sub-pathway: AMP from ADP
Step 1 of 1: adenylate kinase (EC 2.7.4.3). Genes: adk (NITGR_280045, M1YXB6)
  AMP + ATP = 2 ADP [RHEA:12973]

Sub-pathway: AMP from adenine
Step 1 of 1: adenine phosphoribosyltransferase (EC 2.4.2.7). Genes: apt (NITGR_250087, M1YY52)
  AMP + diphosphate = 5-phospho-alpha-D-ribose 1-diphosphate + adenine [RHEA:16609]
